External stimuli response > salinity > SOS (Salt Overly Sensitive) signalling pathway > SOS3-SOS2 signalling > protein kinase (SOS2)
Eucalyptus grandis, MapMan bin assignment (PLAZA 5.0)

Identifier: 26.6.1.1.2
Parent bin: External stimuli response > salinity > SOS (Salt Overly Sensitive) signalling pathway > SOS3-SOS2 signalling

Genes assigned to this bin (3):
- LOC104436794 (CBL-interacting serine/threonine-protein kinase 24)
- LOC104438545 (CBL-interacting serine/threonine-protein kinase 24)
- LOC104448049 (CBL-interacting serine/threonine-protein kinase 8)
